SELP
Organism: Callithrix jacchus

Ligands in cell-cell communication lists:
- CD24: listed by ConnectomeDB2025; inferred from the human pair; PMID 20351695, 9129046, 9048906
- CD34: listed by ConnectomeDB2025; inferred from the human pair; PMID 29296932
- PODXL2: listed by ConnectomeDB2025; inferred from the human pair; PMID 18606703
- SELPLG: listed by ConnectomeDB2025; inferred from the human pair; PMID 10713099, 22996336, 9128259
- SERPING1: listed by ConnectomeDB2025; inferred from the human pair; PMID 14568956
- VCAN: listed by ConnectomeDB2025; inferred from the human pair; PMID 10950950
- VWF: listed by ConnectomeDB2025; inferred from the human pair; PMID 16418330